Organism: Aquimarina algicola. Proteins placed by automatic annotation (unreviewed entries).

Sub-pathway: (R)-pantoate from 3-methyl-2-oxobutanoate
Step 1 of 2: 3-methyl-2-oxobutanoate hydroxymethyltransferase (EC 2.1.2.11). Genes: panB (FHK87_23720, A0A504J8B8)
  (6R)-5,10-methylene-5,6,7,8-tetrahydrofolate + 3-methyl-2-oxobutanoate + H2O = 2-dehydropantoate + (6S)-5,6,7,8-tetrahydrofolate [RHEA:11824]
Step 2 of 2: 2-dehydropantoate 2-reductase (EC 1.1.1.169). Genes: FHK87_08140 (A0A504JIU9)
  (R)-pantoate + NADP(+) = 2-dehydropantoate + NADPH + H(+) [RHEA:16233]

Sub-pathway: beta-alanine from L-aspartate
Step 1 of 1: aspartate 1-decarboxylase (EC 4.1.1.11). Genes: panD (FHK87_08545, A0A504J9R5)
  L-aspartate + H(+) = beta-alanine + CO2 [RHEA:19497]

Sub-pathway: (R)-pantothenate from (R)-pantoate and beta-alanine
Step 1 of 1: pantoate--beta-alanine ligase (AMP-forming) (EC 6.3.2.1). Genes: panC (FHK87_08540, A0A504J9L4)
  (R)-pantoate + beta-alanine + ATP = (R)-pantothenate + AMP + diphosphate + H(+) [RHEA:10912]

Pathway: (R)-pantothenate biosynthesis (cofactor biosynthesis) in Aquimarina algicola.
